Hydrogen sulfide biosynthesis in Fictibacillus arsenicus

Class: Sulfur metabolism. Proteins placed by automatic annotation (unreviewed entries).

Sub-pathway: sulfite from sulfate
Step 1 of 3: sulfate adenylyltransferase (EC 2.7.7.4). Genes: sat (ABE41_008680, A0A1B1Z3V2), sat (ABE41_011390, A0A1B1Z544)
  sulfate + ATP + H(+) = adenosine 5'-phosphosulfate + diphosphate [RHEA:18133]
Step 2 of 3: adenylyl-sulfate kinase (EC 2.7.1.25). Genes: cysC (ABE41_008685, A0A1B1Z3T1), cysC (ABE41_011385, A0A1B1Z5A6)
  adenosine 5'-phosphosulfate + ATP = 3'-phosphoadenylyl sulfate + ADP + H(+) [RHEA:24152]
